Phospholipid metabolism in Corynebacterium pollutisoli

Class: Lipid metabolism. Proteins placed by automatic annotation (unreviewed entries).

Other members. Genes: SAMN06295981_0585 (A0A1X7IBI8)
